ecModel (Yeast-Species-GEMs, ec_Schizosaccharomyces_pombe_GEM): Reactions with no subsystem (part 4 of 18)
Organism: Schizosaccharomyces pombe
3850 reactions and 969 genes.

- H+ [endoplasmic reticulum] + Dolichyl diphosphate [endoplasmic reticulum] + G00009 [endoplasmic reticulum] + 0.024172 prot_O94335 [cytoplasm] => Protein asparagine [endoplasmic reticulum] + G00008 [endoplasmic reticulum]. Dolichyl-diphosphooligosaccharide--protein glycosyltransferase subunit STT3 (Oligosaccharyl transferase subunit STT3) (EC 2.4.99.18) (reversible) (No1), encoded by STT3 [STT3_SCHPO].
- H2O [endoplasmic reticulum] + G00009 [endoplasmic reticulum] + 1.9157e-07 prot_O14255 [cytoplasm] => G00171 [endoplasmic reticulum] + D-glucose [endoplasmic reticulum]. Mannosyl-oligosaccharide glucosidase (EC 3.2.1.106) (Processing A-glucosidase I) (Glucosidase I) (No1), encoded by CWH41 [GCS1_SCHPO].
- H2O [endoplasmic reticulum] + G00171 [endoplasmic reticulum] + 2.3721e-07 prot_Q9US55 [cytoplasm] => D-glucose [endoplasmic reticulum] + G00010 [endoplasmic reticulum]. Glucosidase 2 subunit alpha (EC 3.2.1.84) (Alpha-glucosidase II subunit alpha) (Glucosidase II subunit alpha) (Reversal of TOR2 lethality protein 2) (No1), encoded by ROT2 [GLU2A_SCHPO].
- D-glucose [endoplasmic reticulum] + G00010 [endoplasmic reticulum] + 2.3721e-07 prot_Q9US55 [cytoplasm] => H2O [endoplasmic reticulum] + G00171 [endoplasmic reticulum]. Glucosidase 2 subunit alpha (EC 3.2.1.84) (Alpha-glucosidase II subunit alpha) (Glucosidase II subunit alpha) (Reversal of TOR2 lethality protein 2) (reversible) (No1), encoded by ROT2 [GLU2A_SCHPO].
- G00171 [endoplasmic reticulum] + D-glucose [endoplasmic reticulum] + 1.9157e-07 prot_O14255 [cytoplasm] => H2O [endoplasmic reticulum] + G00009 [endoplasmic reticulum]. Mannosyl-oligosaccharide glucosidase (EC 3.2.1.106) (Processing A-glucosidase I) (Glucosidase I) (reversible) (No1), encoded by CWH41 [GCS1_SCHPO].
- D-glucose [endoplasmic reticulum] + G00011 [endoplasmic reticulum] + 2.3721e-07 prot_Q9US55 [cytoplasm] => H2O [endoplasmic reticulum] + G00010 [endoplasmic reticulum]. Glucosidase 2 subunit alpha (EC 3.2.1.84) (Alpha-glucosidase II subunit alpha) (Glucosidase II subunit alpha) (Reversal of TOR2 lethality protein 2) (reversible) (No1), encoded by ROT2 [GLU2A_SCHPO].
- H2O [endoplasmic reticulum] + G00010 [endoplasmic reticulum] + 2.3721e-07 prot_Q9US55 [cytoplasm] => D-glucose [endoplasmic reticulum] + G00011 [endoplasmic reticulum]. Glucosidase 2 subunit alpha (EC 3.2.1.84) (Alpha-glucosidase II subunit alpha) (Glucosidase II subunit alpha) (Reversal of TOR2 lethality protein 2) (No1), encoded by ROT2 [GLU2A_SCHPO].
- 4 H2O [endoplasmic reticulum] + G00011 [endoplasmic reticulum] + 3.2641e-05 prot_Q9P7C3 [cytoplasm] => G00012 [endoplasmic reticulum] + 4 D-mannose [endoplasmic reticulum]. Endoplasmic reticulum mannosyl-oligosaccharide 1,2-alpha-mannosidase (EC 3.2.1.113) (ER alpha-1,2-mannosidase) (Man(9)-alpha-mannosidase) (No1), encoded by MNS1 [MNS1_SCHPO].
- G00012 [endoplasmic reticulum] + 4 D-mannose [endoplasmic reticulum] + 3.2641e-05 prot_Q9P7C3 [cytoplasm] => 4 H2O [endoplasmic reticulum] + G00011 [endoplasmic reticulum]. Endoplasmic reticulum mannosyl-oligosaccharide 1,2-alpha-mannosidase (EC 3.2.1.113) (ER alpha-1,2-mannosidase) (Man(9)-alpha-mannosidase) (reversible) (No1), encoded by MNS1 [MNS1_SCHPO].
- H2O [endoplasmic reticulum] + G00011 [endoplasmic reticulum] + 3.2641e-05 prot_Q9P7C3 [cytoplasm] => G10694 [endoplasmic reticulum] + D-mannose [endoplasmic reticulum]. alpha 1,2-mannosyloligosaccharide alpha-D-mannohydrolase (No1), encoded by MNS1 [MNS1_SCHPO].
- GDP-alpha-D-mannose [endoplasmic reticulum] + G10694 [endoplasmic reticulum] + 1.7147e-08 prot_Q9UTR6 [cytoplasm] => H+ [endoplasmic reticulum] + GDP [endoplasmic reticulum] + G01813 [endoplasmic reticulum]. Initiation-specific alpha-1,6-mannosyltransferase (EC 2.4.1.232) (Outer chain elongation protein 1) (No1), encoded by OCH1 [OCH1_SCHPO].
- H+ [endoplasmic reticulum] + GDP [endoplasmic reticulum] + G01813 [endoplasmic reticulum] + 0.0001634 prot_Q9UTR6 [cytoplasm] => GDP-alpha-D-mannose [endoplasmic reticulum] + G10694 [endoplasmic reticulum]. Initiation-specific alpha-1,6-mannosyltransferase (EC 2.4.1.232) (Outer chain elongation protein 1) (reversible) (No1), encoded by OCH1 [OCH1_SCHPO].
- GDP-alpha-D-mannose [endoplasmic reticulum] + G00003 [endoplasmic reticulum] + 1.7147e-08 prot_Q96WW6 [cytoplasm] => H+ [endoplasmic reticulum] + GDP [endoplasmic reticulum] + G00004 [endoplasmic reticulum]. Alpha-1,3/1,6-mannosyltransferase ALG2 (EC 2.4.1.132) (EC 2.4.1.257) (Asparagine-linked glycosylation protein 2) (GDP-Man:Man(1)GlcNAc(2)-PP-Dol alpha-1,3-mannosyltransferase) (GDP-Man:Man(1)GlcNAc(2)-PP-dolichol mannosyltransferase) (GDP-Man:Man(2)GlcNAc(2)-PP-Dol alpha-1,6-mannosyltransferase) (No1), encoded by ALG2 [ALG2_SCHPO].
- GDP-alpha-D-mannose [endoplasmic reticulum] + G00004 [endoplasmic reticulum] + 1.7147e-08 prot_Q96WW6 [cytoplasm] => H+ [endoplasmic reticulum] + GDP [endoplasmic reticulum] + G00005 [endoplasmic reticulum]. GDP-D-mannose:D-Man-alpha-(1->3)-D-Man-beta-(1->4)-D-GlcNAc-beta-(1->4)-D-GlcNAc-diphosphodolichol alpha-6-mannosyltransferase (No1), encoded by ALG2 [ALG2_SCHPO].
- 2 GDP-alpha-D-mannose [endoplasmic reticulum] + G00005 [endoplasmic reticulum] + 1.7147e-08 prot_O74878 [cytoplasm] => 2 H+ [endoplasmic reticulum] + 2 GDP [endoplasmic reticulum] + G10526 [endoplasmic reticulum]. GDP-mannose:glycolipid 1,2-alpha-D-mannosyltransferase (No1), encoded by ALG11 [ALG11_SCHPO].
- 2 GDP-alpha-D-mannose [endoplasmic reticulum] + G10526 [endoplasmic reticulum] + 1.7147e-08 prot_O74878 [cytoplasm] => 2 H+ [endoplasmic reticulum] + 2 GDP [endoplasmic reticulum] + G00006 [endoplasmic reticulum]. GDP-mannose:glycolipid 1,2-alpha-D-mannosyltransferase (No1), encoded by ALG11 [ALG11_SCHPO].
- 2 H+ [endoplasmic reticulum] + 2 GDP [endoplasmic reticulum] + G00006 [endoplasmic reticulum] + 0.0003268 prot_O74878 [cytoplasm] => 2 GDP-alpha-D-mannose [endoplasmic reticulum] + G10526 [endoplasmic reticulum]. GDP-mannose:glycolipid 1,2-alpha-D-mannosyltransferase (reversible) (No1), encoded by ALG11 [ALG11_SCHPO].
- 2 H+ [endoplasmic reticulum] + 2 GDP [endoplasmic reticulum] + G10526 [endoplasmic reticulum] + 0.0003268 prot_O74878 [cytoplasm] => 2 GDP-alpha-D-mannose [endoplasmic reticulum] + G00005 [endoplasmic reticulum]. GDP-mannose:glycolipid 1,2-alpha-D-mannosyltransferase (reversible) (No1), encoded by ALG11 [ALG11_SCHPO].
- H+ [endoplasmic reticulum] + GDP [endoplasmic reticulum] + G00005 [endoplasmic reticulum] + 0.0001634 prot_Q96WW6 [cytoplasm] => GDP-alpha-D-mannose [endoplasmic reticulum] + G00004 [endoplasmic reticulum]. GDP-D-mannose:D-Man-alpha-(1->3)-D-Man-beta-(1->4)-D-GlcNAc-beta-(1->4)-D-GlcNAc-diphosphodolichol alpha-6-mannosyltransferase (reversible) (No1), encoded by ALG2 [ALG2_SCHPO].
- H+ [endoplasmic reticulum] + GDP [endoplasmic reticulum] + G00004 [endoplasmic reticulum] + 0.0001634 prot_Q96WW6 [cytoplasm] => GDP-alpha-D-mannose [endoplasmic reticulum] + G00003 [endoplasmic reticulum]. Alpha-1,3/1,6-mannosyltransferase ALG2 (EC 2.4.1.132) (EC 2.4.1.257) (Asparagine-linked glycosylation protein 2) (GDP-Man:Man(1)GlcNAc(2)-PP-Dol alpha-1,3-mannosyltransferase) (GDP-Man:Man(1)GlcNAc(2)-PP-dolichol mannosyltransferase) (GDP-Man:Man(2)GlcNAc(2)-PP-Dol alpha-1,6-mannosyltransferase) (reversible) (No1), encoded by ALG2 [ALG2_SCHPO].
- G10694 [endoplasmic reticulum] + D-mannose [endoplasmic reticulum] + 3.2641e-05 prot_Q9P7C3 [cytoplasm] => H2O [endoplasmic reticulum] + G00011 [endoplasmic reticulum]. alpha 1,2-mannosyloligosaccharide alpha-D-mannohydrolase (reversible) (No1), encoded by MNS1 [MNS1_SCHPO].
- 2 H+ [cytoplasm] + UMP [mitochondrion] + UTP [cytoplasm] => 2 H+ [mitochondrion] + UMP [cytoplasm] + UTP [mitochondrion]. UTP/UMP antiport, encoded by RIM2 [YKQ9_SCHPO].
- 5'-phosphoribosyl-5-aminoimidazole + 2 H+ => 4-amino-5-hydroxymethyl-2-methylpyrimidine + glycolaldehyde + phosphate in the cytoplasm. 4-amino-5-hydroxymethyl-2-methylpyrimidine synthetase, encoded by THI5 [YFL058W].
- AMP + H2O => adenosine + phosphate in the cytoplasm. 5'-nucleotidase (AMP), no gene assigned.
- O-acetylcarnitine [peroxisome] => O-acetylcarnitine [cytoplasm]. acetylcarnitine transport, no gene assigned.
- ADP [cytoplasm] => ADP [nucleus]. ADP transport, no gene assigned.
- ADP [cytoplasm] => ADP [endoplasmic reticulum]. ADP transport, no gene assigned.
- AMP [nucleus] => AMP [cytoplasm]. AMP transport, no gene assigned.
- ATP [cytoplasm] => ATP [nucleus]. ATP diffusion, no gene assigned.
- ATP [cytoplasm] => ATP [endoplasmic reticulum]. ATP transport, no gene assigned.
- CO2 + H2O => bicarbonate + H+ in the mitochondrion. bicarbonate formation, no gene assigned.
- bicarbonate + H+ => CO2 + H2O in the mitochondrion. bicarbonate formation (reversible), no gene assigned.
- CO2 + H2O => bicarbonate + H+ in the nucleus. bicarbonate formation, no gene assigned.
- bicarbonate + H+ => CO2 + H2O in the nucleus. bicarbonate formation (reversible), no gene assigned.
- bicarbonate [nucleus] => bicarbonate [cytoplasm]. bicarbonate transport (reversible), no gene assigned.
- bicarbonate [cytoplasm] => bicarbonate [nucleus]. bicarbonate transport, no gene assigned.
- ATP + bicarbonate + L-threonine + 1.1384e-05 prot_O94530 => diphosphate + H2O + L-Threonylcarbamoyladenylate in the cytoplasm. ATP:L-threonyl,bicarbonate adenylyltransferase (No1), encoded by SUA5 [SUA5_SCHPO].
- bicarbonate + H+ + 1.382e-10 prot_O94255 => CO2 + H2O in the cytoplasm. bicarbonate formation (reversible) (No1), encoded by NCE103 [CAN_SCHPO].
- CO2 + H2O => bicarbonate + H+ in the extracellular. bicarbonate formation, no gene assigned.
- bicarbonate + H+ => CO2 + H2O in the extracellular. bicarbonate formation (reversible), no gene assigned.
- (R)-carnitine [cytoplasm] => (R)-carnitine [peroxisome]. carnitine transport, no gene assigned.
- (R)-carnitine [cytoplasm] + O-acetylcarnitine [peroxisome] => (R)-carnitine [peroxisome] + O-acetylcarnitine [cytoplasm]. carnitine-acetylcarnitine carrier, no gene assigned.
- chorismate => 4-hydroxybenzoate + pyruvate in the cytoplasm. chorismate pyruvate lyase, no gene assigned.
- CMP + H2O => cytosine + ribose-5-phosphate in the cytoplasm. CMP nucleosidase, no gene assigned.
- CO2 [cytoplasm] => CO2 [endoplasmic reticulum]. CO2 transport, no gene assigned.
- CO2 [nucleus] => CO2 [cytoplasm]. CO2 transport, no gene assigned.
- CO2 [cytoplasm] => CO2 [peroxisome]. CO2 transport, no gene assigned.
- CO2 [cytoplasm] => CO2 [mitochondrion]. CO2 transport, no gene assigned.
- CO2 [cytoplasm] => CO2 [extracellular]. CO2 transport, no gene assigned.
- CoA [cytoplasm] => CoA [endoplasmic reticulum]. coenzyme A transport, no gene assigned.
- CoA [cytoplasm] => CoA [nucleus]. coenzyme A transport, no gene assigned.
- CoA [peroxisome] => CoA [cytoplasm]. coenzyme A transport, no gene assigned.
- ATP + CMP => ADP + CDP in the cytoplasm. cytidylate kinase (CMP), no gene assigned.
- CDP [cytoplasm] => CDP [nucleus]. CDP transport, no gene assigned.
- CDP [nucleus] => CDP [cytoplasm]. CDP transport (reversible), no gene assigned.
- CDP [cytoplasm] => CDP [endoplasmic reticulum membrane]. CDP transport, cytoplasm-ER membrane, no gene assigned.
- CDP [endoplasmic reticulum membrane] => CDP [cytoplasm]. CDP transport, cytoplasm-ER membrane (reversible), no gene assigned.
- ATP + H+ + H2O => ammonium + ITP in the cytoplasm. ATP deamination, no gene assigned.
- ADP + H+ + H2O => ammonium + IDP in the cytoplasm. ADP deamination, no gene assigned.
- 2'-deoxyadenosine [extracellular] => 2'-deoxyadenosine [cytoplasm]. deoxyadenosine transport, no gene assigned.
- deoxycytidine [extracellular] => deoxycytidine [cytoplasm]. deoxycytidine transport, no gene assigned.
- 2'-deoxyguanosine [extracellular] => 2'-deoxyguanosine [cytoplasm]. deoxyguanosine transport, no gene assigned.
- 2'-deoxyinosine [extracellular] => 2'-deoxyinosine [cytoplasm]. deoxyinosine transport, no gene assigned.
- 2'-deoxyuridine [extracellular] => 2'-deoxyuridine [cytoplasm]. deoxyuridine transport, encoded by FUI1 [FUR4_SCHPO].
- 2'-deoxyuridine + ATP => ADP + dUMP + H+ in the cytoplasm. deoxyuridine kinase (ATP:deoxyuridine), no gene assigned.
- dUMP + H2O => 2'-deoxyuridine + phosphate in the cytoplasm. 5'-nucleotidase (dUMP), no gene assigned.
- dUMP [cytoplasm] => dUMP [nucleus]. dUMP transport, no gene assigned.
- dUMP [nucleus] => dUMP [cytoplasm]. dUMP transport (reversible), no gene assigned.
- 3'-dephospho-CoA + ATP => ADP + CoA + H+ in the cytoplasm. dephospho-CoA kinase, no gene assigned.
- 7,8-dihydroneopterin 3'-triphosphate + H2O => 7,8-dihydroneopterin 3'-phosphate + diphosphate + H+ in the cytoplasm. dihydroneopterin triphosphate pyrophosphatase, no gene assigned.
- 7,8-dihydroneopterin 3'-phosphate + H2O + 0.00011574 prot_Q9P7F8 => 7,8-dihydroneopterin + phosphate in the cytoplasm. dihydroneopterin monophosphate dephosphorylase (No1), encoded by GET3 [GET3_SCHPO].
- 7,8-dihydroneopterin [cytoplasm] => 7,8-dihydroneopterin [mitochondrion]. dhnpt transport, no gene assigned.
- 7,8-dihydroneopterin [mitochondrion] => 7,8-dihydroneopterin [cytoplasm]. dhnpt transport (reversible), no gene assigned.
- diphosphate [cytoplasm] => diphosphate [peroxisome]. diphosphate transport, no gene assigned.
- formate [mitochondrion] => formate [cytoplasm]. formate transport, no gene assigned.
- formate [cytoplasm] => formate [extracellular]. formate transport (reversible), encoded by AQR1 [YNL065W].
- formate [extracellular] => formate [cytoplasm]. formate transport, encoded by AQR1 [YNL065W].
- ATP + D-fructose 1-phosphate => ADP + D-fructose 1,6-bisphosphate + H+ in the cytoplasm. fructose-1-phosphate kinase, no gene assigned.
- GDP [Golgi] => GDP [cytoplasm]. GDP transport, no gene assigned.
- GDP [cytoplasm] => GDP [nucleus]. GDP transport, no gene assigned.
- guanosine [extracellular] => guanosine [cytoplasm]. guanosine transport, no gene assigned.
- ATP + guanosine => ADP + GMP + H+ in the cytoplasm. guanosine kinase, no gene assigned.
- GMP [cytoplasm] + H+ [cytoplasm] => H+ [extracellular] + GMP [extracellular]. GMP transport via proton symport (reversible), no gene assigned.
- H+ [extracellular] + GMP [extracellular] => GMP [cytoplasm] + H+ [cytoplasm]. GMP transport via proton symport, no gene assigned.
- guanosine [cytoplasm] => guanosine [mitochondrion]. guanosine transport, no gene assigned.
- H+ [extracellular] => H+ [cytoplasm]. H+ diffusion, no gene assigned.
- H+ [cytoplasm] => H+ [endoplasmic reticulum]. H+ diffusion, no gene assigned.
- H+ [cytoplasm] => H+ [Golgi]. H+ diffusion, no gene assigned.
- H+ [cytoplasm] => H+ [lipid particle]. H+ diffusion, no gene assigned.
- H+ [cytoplasm] => H+ [nucleus]. H+ diffusion, no gene assigned.
- H+ [cytoplasm] => H+ [peroxisome]. H+ diffusion, no gene assigned.
- H+ [cytoplasm] => H+ [vacuole]. H+ diffusion, no gene assigned.
- hydrogen peroxide [cytoplasm] => hydrogen peroxide [nucleus]. hydrogen peroxide transport, no gene assigned.
- inosine [extracellular] => inosine [cytoplasm]. inosine transport, no gene assigned.
- ATP + inosine => ADP + H+ + IMP in the cytoplasm. insosine kinase, no gene assigned.
- 1-pyrroline-3-hydroxy-5-carboxylic acid + H+ + H2O => L-4-hydroxyglutamic semialdehyde in the mitochondrion. L-1-pyrroline-3-hydroxy-5-carboxylate spontaneous conversion to L-4-hydroxyglutamate semialdehyde, no gene assigned.
- H+ + L-2-amino-3-oxobutanoate => aminoacetone + CO2 in the cytoplasm. L-2-amino-3-oxobutanoate decarboxylation (spontaneous), no gene assigned.
- aminoacetone + H2O + oxygen => ammonium + hydrogen peroxide + methylglyoxal in the cytoplasm. Aminoacetone:oxygen oxidoreductase(deaminating)(flavin-containing), no gene assigned.
- L-isoleucine [mitochondrion] => L-isoleucine [cytoplasm]. L-isoleucine transport, no gene assigned.
- H+ [cytoplasm] + L-isoleucine [cytoplasm] => H+ [extracellular] + L-isoleucine [extracellular]. L-isoleucine transport (reversible), encoded by BAP2 [YBR068C] or TAT1 [YBR069C] or AGP1 [YCL025C] or BAP3 [YDR046C] or GAP1 [YKR039W].
- H+ [extracellular] + L-isoleucine [extracellular] => H+ [cytoplasm] + L-isoleucine [cytoplasm]. L-isoleucine transport, encoded by BAP2 [YBR068C] or TAT1 [YBR069C] or AGP1 [YCL025C] or BAP3 [YDR046C] or GAP1 [YKR039W].
- NADPH [cytoplasm] => NADPH [endoplasmic reticulum]. NADPH transport, no gene assigned.
- ammonium [cytoplasm] => ammonium [mitochondrion]. NH3 transport, no gene assigned.
- NMN [extracellular] => NMN [cytoplasm]. NMN transport, no gene assigned.
- NMN [cytoplasm] => NMN [nucleus]. NMN transport, no gene assigned.
- NMN [nucleus] => NMN [cytoplasm]. NMN transport (reversible), no gene assigned.
- NMN [cytoplasm] => NMN [peroxisome]. NMN transport, no gene assigned.
- NMN [peroxisome] => NMN [cytoplasm]. NMN transport (reversible), no gene assigned.
- oxygen [cytoplasm] => oxygen [endoplasmic reticulum]. O2 transport, no gene assigned.
- oxygen [cytoplasm] => oxygen [mitochondrion]. O2 transport, no gene assigned.
- oxygen [extracellular] => oxygen [cytoplasm]. O2 transport, no gene assigned.
- oxygen [cytoplasm] => oxygen [peroxisome]. O2 transport, no gene assigned.
- glutathione disulfide [extracellular] => glutathione disulfide [cytoplasm]. oxidized glutathione uniport, encoded by OPT1 [PGT1_SCHPO].
- phosphate [cytoplasm] => phosphate [vacuole]. phosphate transport, encoded by PHO91 [YNR013C].
- 5-amino-6-(5-phosphoribitylamino)uracil + H2O => 5-amino-6-(D-ribitylamino)uracil + phosphate in the cytoplasm. pyrimidine phosphatase, no gene assigned.
- diphosphate [cytoplasm] => diphosphate [mitochondrion]. pyrophosphate transport, no gene assigned.
- riboflavin [extracellular] => riboflavin [cytoplasm]. riboflavin transport, encoded by MCH5 [YOR306C].
- D-ribose [extracellular] => D-ribose [cytoplasm]. ribose transporter, encoded by HXT7 [YDR342C] or HXT4 [YHR092C].
- ATP + TMP => ADP + TDP in the cytoplasm. thiamine-phosphate kinase, no gene assigned.
- TDP [cytoplasm] => TDP [mitochondrion]. thiamine diphosphate transport, encoded by TPC1 [YG04_SCHPO].
- H2O [cytoplasm] => H2O [Golgi]. water diffusion, no gene assigned.
- H2O [cytoplasm] => H2O [mitochondrion]. water diffusion, no gene assigned.
- H2O [cytoplasm] => H2O [nucleus]. water diffusion, no gene assigned.
- H2O [cytoplasm] => H2O [peroxisome]. water diffusion, no gene assigned.
- H2O [cytoplasm] => H2O [vacuole]. water diffusion, no gene assigned.
- xanthosine [extracellular] => xanthosine [cytoplasm]. xanthosine transport, no gene assigned.
- CoA [cytoplasm] => CoA [lipid particle]. coenzyme A: cytoplasm to LP, no gene assigned.
- H+ [cytoplasm] => H+ [mitochondrion]. proton leak, no gene assigned.
- H+ [cytoplasm] => H+ [endoplasmic reticulum membrane]. H+ transport, cytoplasm-ER membrane, no gene assigned.
- CO2 [cytoplasm] => CO2 [endoplasmic reticulum membrane]. CO2 transport, cytoplasm-ER membrane, no gene assigned.
- CoA [cytoplasm] => CoA [endoplasmic reticulum membrane]. coenzyme A transport, cytoplasm-ER membrane, no gene assigned.
- NADPH [cytoplasm] => NADPH [endoplasmic reticulum membrane]. NADPH transport, cytoplasm-ER membrane, no gene assigned.
- oxygen [cytoplasm] => oxygen [endoplasmic reticulum membrane]. O2 transport, cytoplasm-ER membrane, no gene assigned.
- NADH [cytoplasm] => NADH [endoplasmic reticulum membrane]. NADH transport, cytoplasm-ER membrane, no gene assigned.
- NAD [cytoplasm] => NAD [endoplasmic reticulum membrane]. NAD transport, cytoplasm-ER membrane, no gene assigned.
- diphosphate [cytoplasm] => diphosphate [endoplasmic reticulum membrane]. diphosphate transport, cytoplasm-ER membrane, no gene assigned.
- phosphate [cytoplasm] => phosphate [endoplasmic reticulum membrane]. phosphate transport, cytoplasm-ER membrane, no gene assigned.
- CMP [cytoplasm] => CMP [endoplasmic reticulum membrane]. CMP transport, cytoplasm-ER membrane, no gene assigned.
- ATP [cytoplasm] => ATP [endoplasmic reticulum membrane]. ATP transport, cytoplasm-ER membrane, no gene assigned.
- AMP [cytoplasm] => AMP [endoplasmic reticulum membrane]. AMP transport, cytoplasm-ER membrane, no gene assigned.
- NADPH [cytoplasm] => NADPH [lipid particle]. NADPH transport, cytoplasm-lipid particle, no gene assigned.
- ATP [cytoplasm] => ATP [lipid particle]. ATP transport, cytoplasm-lipid particle, no gene assigned.
- AMP [cytoplasm] => AMP [lipid particle]. AMP transport, cytoplasm-lipid particle, no gene assigned.
- diphosphate [cytoplasm] => diphosphate [lipid particle]. diphosphate transport, cytoplasm-lipid particle, no gene assigned.
- H2O [cytoplasm] => H2O [lipid particle]. H2O transport, cytoplasm-lipid particle, no gene assigned.
- ATP [cytoplasm] => ATP [cell envelope]. ATP transport, cytoplasm-cell envelope, no gene assigned.
- ADP [cytoplasm] => ADP [cell envelope]. ADP transport, cytoplasm-cell envelope, no gene assigned.
- H+ [cytoplasm] => H+ [cell envelope]. H+ transport, cytoplasm-cell envelope, no gene assigned.
- phosphate [cytoplasm] => phosphate [cell envelope]. phosphate transport, cytoplasm-cell envelope, encoded by PHO87 [YBH4_SCHPO] or PHO90 [YJL198W] or PHO84 [YCX2_SCHPO].
- H2O [cytoplasm] => H2O [vacuolar membrane]. H2O transport, cytoplasm-vacuolar membrane, no gene assigned.
- phosphate [cytoplasm] => phosphate [vacuolar membrane]. phosphate transport, cytoplasm-vacuolar membrane, encoded by PHO91 [YNR013C].
- H+ [cytoplasm] => H+ [vacuolar membrane]. H+ transport, cytoplasm-vacuolar membrane, no gene assigned.
- ATP [cytoplasm] => ATP [vacuolar membrane]. ATP transport, cytoplasm-vacuolar membrane, no gene assigned.
- ADP [cytoplasm] => ADP [vacuolar membrane]. ADP transport, cytoplasm-vacuolar membrane, no gene assigned.
- CO2 [cytoplasm] => CO2 [vacuolar membrane]. carbon dioxide transport, cytoplasm-vacuolar membrane, no gene assigned.
- H2O [cytoplasm] => H2O [Golgi membrane]. H2O transport, cytoplasm-Golgi membrane, no gene assigned.
- phosphate [cytoplasm] => phosphate [Golgi membrane]. phosphate transport, cytoplasm-Golgi membrane, no gene assigned.
- H+ [cytoplasm] => H+ [Golgi membrane]. H+ transport, cytoplasm-Golgi membrane, no gene assigned.
- CO2 [cytoplasm] => CO2 [Golgi membrane]. carbon dioxide transport, cytoplasm-Golgi membrane, no gene assigned.
- ATP [cytoplasm] => ATP [Golgi membrane]. ATP transport, cytoplasm-Golgi membrane, no gene assigned.
- ADP [cytoplasm] => ADP [Golgi membrane]. ADP transport, cytoplasm-Golgi membrane, no gene assigned.
- H2O [cytoplasm] => H2O [mitochondrial membrane]. H2O transport, cytoplasm-mitochondrial membrane, no gene assigned.
- CO2 [cytoplasm] => CO2 [mitochondrial membrane]. carbon dioxide transport, cytoplasm-mitochondrial membrane, no gene assigned.
- CoA [mitochondrial membrane] => CoA [cytoplasm]. coenzyme A transport, mitochondrial membrane-cytoplasm, encoded by LEU5 [YE08_SCHPO].
- phosphate [endoplasmic reticulum] => phosphate [endoplasmic reticulum membrane]. phosphate transport, ER-ER membrane, no gene assigned.
- H+ [mitochondrion] => H+ [mitochondrial membrane]. H+ transport, mitochondrion-mitochondrial membrane, no gene assigned.
- CMP [mitochondrion] => CMP [mitochondrial membrane]. CMP transport, mitochondrion-mitochondrial membrane, encoded by RIM2 [YKQ9_SCHPO].
- phosphate [mitochondrion] => phosphate [mitochondrial membrane]. phosphate transport, mitochondrion-mitochondrial membrane, encoded by PIC2 [MPCP_SCHPO].
- diphosphate [mitochondrion] => diphosphate [mitochondrial membrane]. diphosphate transport, mitochondrion-mitochondrial membrane, no gene assigned.
- ATP + H2O => ADP + H+ + phosphate in the cytoplasm. non-growth associated maintenance reaction, no gene assigned.
- phytosphingosine [endoplasmic reticulum] => 0.317513 long-chain base backbone [endoplasmic reticulum] + 0.284483 C18:0 chain [cytoplasm]. phytosphingosine [endoplasmic reticulum] SLIME rxn, no gene assigned.
- long-chain base backbone [endoplasmic reticulum] => long-chain base backbone [cytoplasm]. long-chain base transport, no gene assigned.
- 0.00808584 C16:0 chain + 0.0237302 C16:1 chain + 0.00226632 C18:0 chain + 0.00870664 C18:1 chain => lipid chain in the cytoplasm. lipid chain pseudoreaction, no gene assigned.
- lipid backbone + lipid chain => lipid in the cytoplasm. lipid pseudoreaction - merge, no gene assigned.
- phytosphingosine 1-phosphate [endoplasmic reticulum] => 0.397493 long-chain base phosphate backbone [endoplasmic reticulum] + 0.284483 C18:0 chain [cytoplasm]. phytosphingosine 1-phosphate [endoplasmic reticulum] SLIME rxn, no gene assigned.
- long-chain base phosphate backbone [endoplasmic reticulum] => long-chain base phosphate backbone [cytoplasm]. long-chain base phosphate transport, no gene assigned.
- sphinganine [endoplasmic reticulum] => 0.302521 long-chain base backbone [endoplasmic reticulum] + 0.284483 C18:0 chain [cytoplasm]. sphinganine [endoplasmic reticulum] SLIME rxn, no gene assigned.
- sphinganine 1-phosphate [endoplasmic reticulum] => 0.380485 long-chain base phosphate backbone [endoplasmic reticulum] + 0.284483 C18:0 chain [cytoplasm]. sphinganine 1-phosphate [endoplasmic reticulum] SLIME rxn, no gene assigned.
- phosphatidylglycerol (1-16:0, 2-16:1) [mitochondrial membrane] => 0.720965 phosphatidylglycerol backbone [mitochondrial membrane] + 0.256429 C16:0 chain [cytoplasm] + 0.254413 C16:1 chain [cytoplasm]. phosphatidylglycerol (1-16:0, 2-16:1) [mitochondrial membrane] SLIME rxn, no gene assigned.
- phosphatidylglycerol backbone [mitochondrial membrane] => phosphatidylglycerol backbone [cytoplasm]. phosphatidylglycerol transport, no gene assigned.
- phosphatidylglycerol (1-16:1, 2-16:1) [mitochondrial membrane] => 0.71895 phosphatidylglycerol backbone [mitochondrial membrane] + 0.508826 C16:1 chain [cytoplasm]. phosphatidylglycerol (1-16:1, 2-16:1) [mitochondrial membrane] SLIME rxn, no gene assigned.
- phosphatidylglycerol (1-18:0, 2-16:1) [mitochondrial membrane] => 0.749019 phosphatidylglycerol backbone [mitochondrial membrane] + 0.254413 C16:1 chain [cytoplasm] + 0.284483 C18:0 chain [cytoplasm]. phosphatidylglycerol (1-18:0, 2-16:1) [mitochondrial membrane] SLIME rxn, no gene assigned.
- phosphatidylglycerol (1-18:1, 2-16:1) [mitochondrial membrane] => 0.747003 phosphatidylglycerol backbone [mitochondrial membrane] + 0.254413 C16:1 chain [cytoplasm] + 0.282467 C18:1 chain [cytoplasm]. phosphatidylglycerol (1-18:1, 2-16:1) [mitochondrial membrane] SLIME rxn, no gene assigned.
- phosphatidylglycerol (1-16:0, 2-18:1) [mitochondrial membrane] => 0.749019 phosphatidylglycerol backbone [mitochondrial membrane] + 0.256429 C16:0 chain [cytoplasm] + 0.282467 C18:1 chain [cytoplasm]. phosphatidylglycerol (1-16:0, 2-18:1) [mitochondrial membrane] SLIME rxn, no gene assigned.
- phosphatidylglycerol (1-16:1, 2-18:1) [mitochondrial membrane] => 0.747003 phosphatidylglycerol backbone [mitochondrial membrane] + 0.254413 C16:1 chain [cytoplasm] + 0.282467 C18:1 chain [cytoplasm]. phosphatidylglycerol (1-16:1, 2-18:1) [mitochondrial membrane] SLIME rxn, no gene assigned.
- cardiolipin (1-16:0, 2-16:1, 3-16:0, 4-16:1) [mitochondrial membrane] => 1.35185 cardiolipin backbone [mitochondrial membrane] + 0.512858 C16:0 chain [cytoplasm] + 0.508826 C16:1 chain [cytoplasm]. cardiolipin (1-16:0, 2-16:1, 3-16:0, 4-16:1) [mitochondrial membrane] SLIME rxn, no gene assigned.
- cardiolipin backbone [mitochondrial membrane] => cardiolipin backbone [cytoplasm]. cardiolipin transport, no gene assigned.
- cardiolipin (1-16:0, 2-16:1, 3-16:1, 4-16:1) [mitochondrial membrane] => 1.34782 cardiolipin backbone [mitochondrial membrane] + 0.256429 C16:0 chain [cytoplasm] + 0.763239 C16:1 chain [cytoplasm]. cardiolipin (1-16:0, 2-16:1, 3-16:1, 4-16:1) [mitochondrial membrane] SLIME rxn, no gene assigned.
- cardiolipin (1-16:0, 2-16:1, 3-18:0, 4-16:1) [mitochondrial membrane] => 1.37991 cardiolipin backbone [mitochondrial membrane] + 0.256429 C16:0 chain [cytoplasm] + 0.508826 C16:1 chain [cytoplasm] + 0.284483 C18:0 chain [cytoplasm]. cardiolipin (1-16:0, 2-16:1, 3-18:0, 4-16:1) [mitochondrial membrane] SLIME rxn, no gene assigned.
- cardiolipin (1-16:0, 2-16:1, 3-18:1, 4-16:1) [mitochondrial membrane] => 1.37587 cardiolipin backbone [mitochondrial membrane] + 0.256429 C16:0 chain [cytoplasm] + 0.508826 C16:1 chain [cytoplasm] + 0.282467 C18:1 chain [cytoplasm]. cardiolipin (1-16:0, 2-16:1, 3-18:1, 4-16:1) [mitochondrial membrane] SLIME rxn, no gene assigned.
- cardiolipin (1-16:0, 2-16:1, 3-16:0, 4-18:1) [mitochondrial membrane] => 1.37991 cardiolipin backbone [mitochondrial membrane] + 0.512858 C16:0 chain [cytoplasm] + 0.254413 C16:1 chain [cytoplasm] + 0.282467 C18:1 chain [cytoplasm]. cardiolipin (1-16:0, 2-16:1, 3-16:0, 4-18:1) [mitochondrial membrane] SLIME rxn, no gene assigned.
- cardiolipin (1-16:0, 2-16:1, 3-16:1, 4-18:1) [mitochondrial membrane] => 1.37587 cardiolipin backbone [mitochondrial membrane] + 0.256429 C16:0 chain [cytoplasm] + 0.508826 C16:1 chain [cytoplasm] + 0.282467 C18:1 chain [cytoplasm]. cardiolipin (1-16:0, 2-16:1, 3-16:1, 4-18:1) [mitochondrial membrane] SLIME rxn, no gene assigned.
- cardiolipin (1-16:1, 2-16:1, 3-16:0, 4-16:1) [mitochondrial membrane] => 1.34984 cardiolipin backbone [mitochondrial membrane] + 0.256429 C16:0 chain [cytoplasm] + 0.763239 C16:1 chain [cytoplasm]. cardiolipin (1-16:1, 2-16:1, 3-16:0, 4-16:1) [mitochondrial membrane] SLIME rxn, no gene assigned.
- cardiolipin (1-16:1, 2-16:1, 3-16:1, 4-16:1) [mitochondrial membrane] => 1.3458 cardiolipin backbone [mitochondrial membrane] + 1.01765 C16:1 chain [cytoplasm]. cardiolipin (1-16:1, 2-16:1, 3-16:1, 4-16:1) [mitochondrial membrane] SLIME rxn, no gene assigned.
- cardiolipin (1-16:1, 2-16:1, 3-18:0, 4-16:1) [mitochondrial membrane] => 1.37789 cardiolipin backbone [mitochondrial membrane] + 0.763239 C16:1 chain [cytoplasm] + 0.284483 C18:0 chain [cytoplasm]. cardiolipin (1-16:1, 2-16:1, 3-18:0, 4-16:1) [mitochondrial membrane] SLIME rxn, no gene assigned.
- cardiolipin (1-16:1, 2-16:1, 3-18:1, 4-16:1) [mitochondrial membrane] => 1.37386 cardiolipin backbone [mitochondrial membrane] + 0.763239 C16:1 chain [cytoplasm] + 0.282467 C18:1 chain [cytoplasm]. cardiolipin (1-16:1, 2-16:1, 3-18:1, 4-16:1) [mitochondrial membrane] SLIME rxn, no gene assigned.
- cardiolipin (1-16:1, 2-16:1, 3-16:0, 4-18:1) [mitochondrial membrane] => 1.37789 cardiolipin backbone [mitochondrial membrane] + 0.256429 C16:0 chain [cytoplasm] + 0.508826 C16:1 chain [cytoplasm] + 0.282467 C18:1 chain [cytoplasm]. cardiolipin (1-16:1, 2-16:1, 3-16:0, 4-18:1) [mitochondrial membrane] SLIME rxn, no gene assigned.
- cardiolipin (1-16:1, 2-16:1, 3-16:1, 4-18:1) [mitochondrial membrane] => 1.37386 cardiolipin backbone [mitochondrial membrane] + 0.763239 C16:1 chain [cytoplasm] + 0.282467 C18:1 chain [cytoplasm]. cardiolipin (1-16:1, 2-16:1, 3-16:1, 4-18:1) [mitochondrial membrane] SLIME rxn, no gene assigned.
- cardiolipin (1-18:0, 2-16:1, 3-16:0, 4-16:1) [mitochondrial membrane] => 1.37991 cardiolipin backbone [mitochondrial membrane] + 0.256429 C16:0 chain [cytoplasm] + 0.508826 C16:1 chain [cytoplasm] + 0.284483 C18:0 chain [cytoplasm]. cardiolipin (1-18:0, 2-16:1, 3-16:0, 4-16:1) [mitochondrial membrane] SLIME rxn, no gene assigned.
- cardiolipin (1-18:0, 2-16:1, 3-16:1, 4-16:1) [mitochondrial membrane] => 1.37587 cardiolipin backbone [mitochondrial membrane] + 0.763239 C16:1 chain [cytoplasm] + 0.284483 C18:0 chain [cytoplasm]. cardiolipin (1-18:0, 2-16:1, 3-16:1, 4-16:1) [mitochondrial membrane] SLIME rxn, no gene assigned.
- cardiolipin (1-18:0, 2-16:1, 3-18:0, 4-16:1) [mitochondrial membrane] => 1.40796 cardiolipin backbone [mitochondrial membrane] + 0.508826 C16:1 chain [cytoplasm] + 0.568965 C18:0 chain [cytoplasm]. cardiolipin (1-18:0, 2-16:1, 3-18:0, 4-16:1) [mitochondrial membrane] SLIME rxn, no gene assigned.
- cardiolipin (1-18:0, 2-16:1, 3-18:1, 4-16:1) [mitochondrial membrane] => 1.40393 cardiolipin backbone [mitochondrial membrane] + 0.508826 C16:1 chain [cytoplasm] + 0.284483 C18:0 chain [cytoplasm] + 0.282467 C18:1 chain [cytoplasm]. cardiolipin (1-18:0, 2-16:1, 3-18:1, 4-16:1) [mitochondrial membrane] SLIME rxn, no gene assigned.
- cardiolipin (1-18:0, 2-16:1, 3-16:0, 4-18:1) [mitochondrial membrane] => 1.40796 cardiolipin backbone [mitochondrial membrane] + 0.256429 C16:0 chain [cytoplasm] + 0.254413 C16:1 chain [cytoplasm] + 0.284483 C18:0 chain [cytoplasm] + 0.282467 C18:1 chain [cytoplasm]. cardiolipin (1-18:0, 2-16:1, 3-16:0, 4-18:1) [mitochondrial membrane] SLIME rxn, no gene assigned.
- cardiolipin (1-18:0, 2-16:1, 3-16:1, 4-18:1) [mitochondrial membrane] => 1.40393 cardiolipin backbone [mitochondrial membrane] + 0.508826 C16:1 chain [cytoplasm] + 0.284483 C18:0 chain [cytoplasm] + 0.282467 C18:1 chain [cytoplasm]. cardiolipin (1-18:0, 2-16:1, 3-16:1, 4-18:1) [mitochondrial membrane] SLIME rxn, no gene assigned.
- cardiolipin (1-18:1, 2-16:1, 3-16:0, 4-16:1) [mitochondrial membrane] => 1.37789 cardiolipin backbone [mitochondrial membrane] + 0.256429 C16:0 chain [cytoplasm] + 0.508826 C16:1 chain [cytoplasm] + 0.282467 C18:1 chain [cytoplasm]. cardiolipin (1-18:1, 2-16:1, 3-16:0, 4-16:1) [mitochondrial membrane] SLIME rxn, no gene assigned.
- cardiolipin (1-18:1, 2-16:1, 3-16:1, 4-16:1) [mitochondrial membrane] => 1.37386 cardiolipin backbone [mitochondrial membrane] + 0.763239 C16:1 chain [cytoplasm] + 0.282467 C18:1 chain [cytoplasm]. cardiolipin (1-18:1, 2-16:1, 3-16:1, 4-16:1) [mitochondrial membrane] SLIME rxn, no gene assigned.
- cardiolipin (1-18:1, 2-16:1, 3-18:0, 4-16:1) [mitochondrial membrane] => 1.40594 cardiolipin backbone [mitochondrial membrane] + 0.508826 C16:1 chain [cytoplasm] + 0.284483 C18:0 chain [cytoplasm] + 0.282467 C18:1 chain [cytoplasm]. cardiolipin (1-18:1, 2-16:1, 3-18:0, 4-16:1) [mitochondrial membrane] SLIME rxn, no gene assigned.
- cardiolipin (1-18:1, 2-16:1, 3-18:1, 4-16:1) [mitochondrial membrane] => 1.40191 cardiolipin backbone [mitochondrial membrane] + 0.508826 C16:1 chain [cytoplasm] + 0.564934 C18:1 chain [cytoplasm]. cardiolipin (1-18:1, 2-16:1, 3-18:1, 4-16:1) [mitochondrial membrane] SLIME rxn, no gene assigned.
- cardiolipin (1-18:1, 2-16:1, 3-16:0, 4-18:1) [mitochondrial membrane] => 1.40594 cardiolipin backbone [mitochondrial membrane] + 0.256429 C16:0 chain [cytoplasm] + 0.254413 C16:1 chain [cytoplasm] + 0.564934 C18:1 chain [cytoplasm]. cardiolipin (1-18:1, 2-16:1, 3-16:0, 4-18:1) [mitochondrial membrane] SLIME rxn, no gene assigned.
- cardiolipin (1-18:1, 2-16:1, 3-16:1, 4-18:1) [mitochondrial membrane] => 1.40191 cardiolipin backbone [mitochondrial membrane] + 0.508826 C16:1 chain [cytoplasm] + 0.564934 C18:1 chain [cytoplasm]. cardiolipin (1-18:1, 2-16:1, 3-16:1, 4-18:1) [mitochondrial membrane] SLIME rxn, no gene assigned.
- cardiolipin (1-16:0, 2-18:1, 3-16:0, 4-16:1) [mitochondrial membrane] => 1.37991 cardiolipin backbone [mitochondrial membrane] + 0.512858 C16:0 chain [cytoplasm] + 0.254413 C16:1 chain [cytoplasm] + 0.282467 C18:1 chain [cytoplasm]. cardiolipin (1-16:0, 2-18:1, 3-16:0, 4-16:1) [mitochondrial membrane] SLIME rxn, no gene assigned.
- cardiolipin (1-16:0, 2-18:1, 3-16:1, 4-16:1) [mitochondrial membrane] => 1.37587 cardiolipin backbone [mitochondrial membrane] + 0.256429 C16:0 chain [cytoplasm] + 0.508826 C16:1 chain [cytoplasm] + 0.282467 C18:1 chain [cytoplasm]. cardiolipin (1-16:0, 2-18:1, 3-16:1, 4-16:1) [mitochondrial membrane] SLIME rxn, no gene assigned.
- cardiolipin (1-16:0, 2-18:1, 3-18:0, 4-16:1) [mitochondrial membrane] => 1.40796 cardiolipin backbone [mitochondrial membrane] + 0.256429 C16:0 chain [cytoplasm] + 0.254413 C16:1 chain [cytoplasm] + 0.284483 C18:0 chain [cytoplasm] + 0.282467 C18:1 chain [cytoplasm]. cardiolipin (1-16:0, 2-18:1, 3-18:0, 4-16:1) [mitochondrial membrane] SLIME rxn, no gene assigned.
- cardiolipin (1-16:0, 2-18:1, 3-18:1, 4-16:1) [mitochondrial membrane] => 1.40393 cardiolipin backbone [mitochondrial membrane] + 0.256429 C16:0 chain [cytoplasm] + 0.254413 C16:1 chain [cytoplasm] + 0.564934 C18:1 chain [cytoplasm]. cardiolipin (1-16:0, 2-18:1, 3-18:1, 4-16:1) [mitochondrial membrane] SLIME rxn, no gene assigned.
- cardiolipin (1-16:0, 2-18:1, 3-16:0, 4-18:1) [mitochondrial membrane] => 1.40796 cardiolipin backbone [mitochondrial membrane] + 0.512858 C16:0 chain [cytoplasm] + 0.564934 C18:1 chain [cytoplasm]. cardiolipin (1-16:0, 2-18:1, 3-16:0, 4-18:1) [mitochondrial membrane] SLIME rxn, no gene assigned.
- cardiolipin (1-16:0, 2-18:1, 3-16:1, 4-18:1) [mitochondrial membrane] => 1.40393 cardiolipin backbone [mitochondrial membrane] + 0.256429 C16:0 chain [cytoplasm] + 0.254413 C16:1 chain [cytoplasm] + 0.564934 C18:1 chain [cytoplasm]. cardiolipin (1-16:0, 2-18:1, 3-16:1, 4-18:1) [mitochondrial membrane] SLIME rxn, no gene assigned.
- cardiolipin (1-16:1, 2-18:1, 3-16:0, 4-16:1) [mitochondrial membrane] => 1.37789 cardiolipin backbone [mitochondrial membrane] + 0.256429 C16:0 chain [cytoplasm] + 0.508826 C16:1 chain [cytoplasm] + 0.282467 C18:1 chain [cytoplasm]. cardiolipin (1-16:1, 2-18:1, 3-16:0, 4-16:1) [mitochondrial membrane] SLIME rxn, no gene assigned.
- cardiolipin (1-16:1, 2-18:1, 3-16:1, 4-16:1) [mitochondrial membrane] => 1.37386 cardiolipin backbone [mitochondrial membrane] + 0.763239 C16:1 chain [cytoplasm] + 0.282467 C18:1 chain [cytoplasm]. cardiolipin (1-16:1, 2-18:1, 3-16:1, 4-16:1) [mitochondrial membrane] SLIME rxn, no gene assigned.
- cardiolipin (1-16:1, 2-18:1, 3-18:0, 4-16:1) [mitochondrial membrane] => 1.40594 cardiolipin backbone [mitochondrial membrane] + 0.508826 C16:1 chain [cytoplasm] + 0.284483 C18:0 chain [cytoplasm] + 0.282467 C18:1 chain [cytoplasm]. cardiolipin (1-16:1, 2-18:1, 3-18:0, 4-16:1) [mitochondrial membrane] SLIME rxn, no gene assigned.
- cardiolipin (1-16:1, 2-18:1, 3-18:1, 4-16:1) [mitochondrial membrane] => 1.40191 cardiolipin backbone [mitochondrial membrane] + 0.508826 C16:1 chain [cytoplasm] + 0.564934 C18:1 chain [cytoplasm]. cardiolipin (1-16:1, 2-18:1, 3-18:1, 4-16:1) [mitochondrial membrane] SLIME rxn, no gene assigned.